DTDP-L-rhamnose biosynthesis in Pikeienuella piscinae

Class: Carbohydrate biosynthesis. Proteins placed by automatic annotation (unreviewed entries).

Member: dTDP-4-dehydrorhamnose 3,5-epimerase (EC 5.1.3.13). Genes: rfbC (G5B40_13130, A0A7L5C2B7)
  dTDP-4-dehydro-6-deoxy-alpha-D-glucose = dTDP-4-dehydro-beta-L-rhamnose [RHEA:16969]
Member: dTDP-4-dehydrorhamnose reductase (EC 1.1.1.133). Genes: rfbD (G5B40_13120, A0A7L5BX67)
  dTDP-beta-L-rhamnose + NADP(+) = dTDP-4-dehydro-beta-L-rhamnose + NADPH + H(+) [RHEA:21796]
